Organism: Setaria italica

Inferred computationally, by protein orthology, from the curated rice pathway; names of forms and residue numbers follow that pathway's proteins.

Steps in order:

(1) GA12+O2+alpha-ketoglutarate->GA15+CO2+succinate
Inputs: GA12 + O2 + 2OG
Outputs: GA15 + CO2 + SUCCA
Location: cytosol
Where:
  GA12 = gibberellin A12
  2OG = 2-oxoglutarate(2-)
  GA15 = gibberellin A15 (diacid form)
  SUCCA = succinate(2-)
Followed by: step 2

(2) GA15+alpha-ketoglutarate+O2->GA24+succinate+CO2+H2O
Inputs: GA15 + 2OG + O2
Outputs: GA24 + SUCCA + CO2 + H2O
Location: cytosol
Enzyme or catalyst: gibberellin 20-oxidase, 2-oxoglutarate-dependent dioxygenase activity (EC 1.14.11)
Where:
  GA24 = gibberellin A24
  gibberellin 20-oxidase = any of LOC101757313, LOC101778676
Followed by: step 4, step 3

(3) GA24+O2+alpha-ketoglutarate->GA9+CO2+succinate
Inputs: GA24 + O2 + 2OG
Outputs: GA9 + CO2 + SUCCA
Location: cytosol
Where:
  GA9 = gibberellin A9

(4) GA24+O2+alpha-ketoglutarate->GA25+CO2+succinate
Inputs: GA24 + O2 + 2OG
Outputs: GA25 + CO2 + SUCCA
Location: cytosol
Where:
  GA25 = gibberellin A25

Participating genes (2): LOC101757313, LOC101778676

Pathway: Gibberellin biosynthesis I (non C-3, non C-13 hydroxylation)
Plant Reactome R-SIT-1119625; GO: gibberellin biosynthetic process (GO:0009686)

Part of: Hormone signaling, transport, and metabolism